L-leucine degradation in Penicillium polonicum

Class: Amino-acid degradation. Proteins placed by automatic annotation (unreviewed entries).

Sub-pathway: (S)-3-hydroxy-3-methylglutaryl-CoA from 3-isovaleryl-CoA
Step 2 of 3: methylcrotonoyl-CoA carboxylase (EC 6.4.1.4). Genes: PENPOL_c005G05919 (A0A1V6NMD1), PENPOL_c005G04017 (A0A1V6NNV8)
  3-methylbut-2-enoyl-CoA + hydrogencarbonate + ATP = 3-methyl-(2E)-glutaconyl-CoA + ADP + phosphate + H(+) [RHEA:13589]

Not placed at a step:
Member: propionyl-CoA carboxylase (EC 6.4.1.3). Genes: PENPOL_c005G03156 (A0A1V6NME0)
  butanoyl-CoA + hydrogencarbonate + ATP = (2S)-ethylmalonyl-CoA + ADP + phosphate + H(+) [RHEA:59520]
  propanoyl-CoA + hydrogencarbonate + ATP = (S)-methylmalonyl-CoA + ADP + phosphate + H(+) [RHEA:23720]
